Organism: Homo sapiens
Category: Metabolite Pathway / Metabolic

## Description
Deca-2,5,8-trienedioylcarnitine is an acylcarnitine. The general role of acylcarnitines is to transport acyl-groups, organic acids and fatty acids, from the cytoplasm into the mitochondria so that they can be broken down to produce energy. As part of this process, deca-2,5,8-trienedioic acid is first transported into the cell via the long-chain fatty acid transport protein 1 (FATP1). Once inside the cell it undergoes a reaction to form an acyl-CoA derivative called deca-2,5,8-trienedioyl-CoA. This reaction is facilitated by the long-chain fatty-acid CoA ligase 1 protein, which adds a CoA moiety to appropriate acyl groups. Many acyl-CoA groups will then further react with other zwitterionic compounds such as carnitine (to form acylcarnitines) and amino acids (to form acyl amides). The carnitine needed to form acylcarnitines inside the cell is transported into the cell by the organic cation/carnitine transporter 2. In forming an acylcarnitine derivative, deca-2,5,8-trienedioyl-CoA reacts with L-carnitine to form deca-2,5,8-trienedioylcarnitine. This reaction is catalyzed by carnitine O-palmitoyltransferase. This enzyme resides in the mitochondrial outer membrane. While this reaction takes place, the deca-2,5,8-trienedioylcarnitine is moved into the mitochondrial intermembrane space. Following the reaction, the newly synthesized acylcarnitine is transported into the mitochondrial matrix by a mitochondrial carnitine/acylcarnitine carrier protein found in the mitochondrial inner membrane. Once in the matrix, deca-2,5,8-trienedioylcarnitine can react with the carnitine O-palmitoyltransferase 2 enzyme found in the mitochondrial inner membrane to once again form deca-2,5,8-trienedioyl-CoA and L-carnitine. Deca-2,5,8-trienedioyl-CoA then enters into the mitochondrial beta-oxidation pathway to form aceytl-CoA. Acetyl-CoA can go on to enter the TCA cycle, or it can react with L-carnitine to form L-acetylcarnitine in a reaction catalyzed by Carnitine O-acetyltransferase. This reaction can occur in both directions, and L-acetylcarnitine and CoA can react to form acetyl-CoA and L-carnitine in certain circumstances. Finally, acetyl-CoA in the cytosol can be catalyzed by acetyl-CoA carboxylase 1 to form malonyl-CoA, which inhibits the action of carnitine O-palmitoyltransferase 1, thereby preventing deca-2,5,8-trienedioylcarnitine from forming and thereby preventing it from being transported into the mitochondria.

## Reactions among these elements
1. Malonyl-CoA => Acetyl-CoA + Carbon dioxide; catalyst: Malonyl-CoA decarboxylase, mitochondrial (MLYCD)
2. Acetyl-CoA + L-Carnitine <=> L-Acetylcarnitine + Coenzyme A; catalyst: Carnitine O-acetyltransferase (CRAT)
3. L-Acetylcarnitine + L-Carnitine => Acetyl-CoA + Coenzyme A; catalyst: Carnitine O-acetyltransferase (CRAT)
4. Acetyl-CoA => Malonyl-CoA; catalyst: Acetyl-CoA carboxylase 1 (ACACA)

## Proteins
Carnitine O-palmitoyltransferase 1, liver isoform (CPT1A, P50416); Long-chain fatty acid transport protein 1 (SLC27A1, Q6PCB7); Mitochondrial carnitine/acylcarnitine carrier protein (SLC25A20, O43772); Long-chain-fatty-acid--CoA ligase 1 (ACSL1, P33121); Acetyl-CoA carboxylase 1 (ACACA, Q13085); Malonyl-CoA decarboxylase, mitochondrial (MLYCD, O95822); Carnitine O-palmitoyltransferase 2, mitochondrial (CPT2, P23786); Carnitine O-acetyltransferase (CRAT, P43155); Transporter

## Genes in the diagram
SLC22A5

## Compounds and other labels in the diagram
Acetyl-CoA; Adenosine monophosphate; Adenosine triphosphate; Biotin; Carbon dioxide; Coenzyme A; Fatty Acids; L-Acetylcarnitine; L-Carnitine; Magnesium; Malonyl-CoA; Manganese; Pyrophosphate

## References
PMID 1607358, PMID 8584017, PMID 14702039, PMID 12189492, PMID 7892212

Pathway: Acylcarnitine Deca-2,5,8-trienedioylcarnitine (SMP0123920, PW125376)